One carbon pool by folate - Williamsoniiplasma somnilux
KEGG pathway esx00670
Organism: Williamsoniiplasma somnilux (Prokaryotes > Bacteria > Mycoplasmatota > Williamsoniiplasma)
Derived from the reference map by orthology, which does not show that the pathway is active here.
Class: Metabolism > Metabolism of cofactors and vitamins

C1-unit interconversion, prokaryotes (module M00140, partly present)
(1) Tetrahydrofolate <=> 5,10-Methylenetetrahydrofolate. 5,10-Methylenetetrahydrofolate + Glycine + H2O <=> Tetrahydrofolate + L-Serine (R00945, EC 2.1.2.1). Catalysed by glycine hydroxymethyltransferase: glyA (ESOMN_v1c06740).
(2) 5,10-Methylenetetrahydrofolate <=> 5,10-Methenyltetrahydrofolate. 5,10-Methylenetetrahydrofolate + NADP+ <=> 5,10-Methenyltetrahydrofolate + NADPH (R01220, EC 1.5.1.5). Catalysed by methylenetetrahydrofolate dehydrogenase (NADP+) / methenyltetrahydrofolate cyclohydrolase: folD (ESOMN_v1c06080).
(3) 5,10-Methenyltetrahydrofolate <=> 10-Formyltetrahydrofolate. 5,10-Methenyltetrahydrofolate + H2O <=> 10-Formyltetrahydrofolate + H+ (R01655, EC 3.5.4.9). Catalysed by methylenetetrahydrofolate dehydrogenase (NADP+) / methenyltetrahydrofolate cyclohydrolase: folD.
(4) 10-Formyltetrahydrofolate <=> Tetrahydrofolate. Reaction R00943. No gene is listed for this step.

Further reactions
L-Methionine => S-Adenosyl-L-methionine. Orthophosphate + Diphosphate + S-Adenosyl-L-methionine <=> ATP + L-Methionine + H2O (R00177, EC 2.5.1.6). Catalysed by S-adenosylmethionine synthetase: metK (ESOMN_v1c02360).
5,10-Methylenetetrahydrofolate <=> Dihydrofolate. dUMP + 5,10-Methylenetetrahydrofolate <=> Dihydrofolate + dTMP (R02101, EC 2.1.1.45). Catalysed by thymidylate synthase: thyA (ESOMN_v1c02960).
Dihydrofolate <=> Tetrahydrofolate. Tetrahydrofolate + NAD+ <=> Dihydrofolate + NADH + H+ (R00936, EC 1.5.1.3). Catalysed by dihydrofolate reductase: dfrA (ESOMN_v1c02970).
Dihydrofolate <=> Tetrahydrofolate. Tetrahydrofolate + NADP+ <=> Dihydrofolate + NADPH + H+ (R00939, EC 1.5.1.3). Catalysed by dihydrofolate reductase: dfrA.
Folinic acid => 5,10-Methenyltetrahydrofolate. ATP + Folinic acid + H+ <=> ADP + Orthophosphate + 5,10-Methenyltetrahydrofolate (R02301, EC 6.3.3.2). Catalysed by 5-formyltetrahydrofolate cyclo-ligase: ESOMN_v1c02550.
Folate => Tetrahydrofolate. Tetrahydrofolate + 2 NAD+ <=> Folate + 2 NADH + 2 H+ (R00937, EC 1.5.1.3). Catalysed by dihydrofolate reductase: dfrA.
Folate => Tetrahydrofolate. Tetrahydrofolate + 2 NADP+ <=> Folate + 2 NADPH + 2 H+ (R00940, EC 1.5.1.3). Catalysed by dihydrofolate reductase: dfrA.
Folate <=> Dihydrofolate. Dihydrofolate + NAD+ <=> Folate + NADH + H+ (R02235, EC 1.5.1.3). Catalysed by dihydrofolate reductase: dfrA.
Folate <=> Dihydrofolate. Dihydrofolate + NADP+ <=> Folate + NADPH + H+ (R02236, EC 1.5.1.3). Catalysed by dihydrofolate reductase: dfrA.

Other genes on the map
pdhD (ESOMN_v1c05480): pyruvate dehydrogenase E3 component [K00382; EC 1.8.1.4]
